Organism: Maritimibacter fusiformis. Proteins placed by automatic annotation (unreviewed entries).

Member: glucosamine-1-phosphate N-acetyltransferase (EC 2.3.1.157); UDP-N-acetylglucosamine diphosphorylase (EC 2.7.7.23). Genes: glmU (FVF75_08145, A0A5D0RM98)
  alpha-D-glucosamine 1-phosphate + acetyl-CoA = N-acetyl-alpha-D-glucosamine 1-phosphate + CoA + H(+) [RHEA:13725]
  N-acetyl-alpha-D-glucosamine 1-phosphate + UTP + H(+) = UDP-N-acetyl-alpha-D-glucosamine + diphosphate [RHEA:13509]

Pathway: LPS lipid A biosynthesis (bacterial outer membrane biogenesis) in Maritimibacter fusiformis.
